D-Amino acid metabolism - Klebsiella sp. CTHL.F3a
KEGG pathway klc00470
Organism: Klebsiella sp. CTHL.F3a (Prokaryotes > Bacteria > Enterobacteria > Klebsiella)
Genes are placed on KEGG's reference pathway by orthology. The organism may not use every step.
Class: Metabolism > Metabolism of other amino acids

## Reactions
- L-Arginine <=> D-Arginine (R00567, EC 5.1.1.10). Catalysed by amino-acid racemase: K7H21_04900.
- L-Alanine <=> D-Alanine (R00401, EC 5.1.1.1). Catalysed by alanine racemase: dadX (K7H21_11005), alr (K7H21_26055).
- D-Alanine => D-Alanyl-D-alanine. ATP + 2 D-Alanine <=> ADP + Orthophosphate + D-Alanyl-D-alanine (R01150, EC 6.3.2.4). Catalysed by D-alanine-D-alanine ligase: ddlA (K7H21_22130), K7H21_23460.
- L-Glutamine <=> D-Glutamine (R00579, EC 5.1.1.10). Catalysed by amino-acid racemase: K7H21_04900.
- D-Glutamine => D-Glutamate. D-Glutamine + H2O <=> D-Glutamate + Ammonia (R01579, EC 3.5.1.2). Catalysed by glutaminase: glsB (K7H21_15015), glsA (K7H21_19555).
- D-Glutamate => UDP-N-acetylmuramoyl-L-alanyl-D-glutamate. ATP + UDP-N-acetylmuramoyl-L-alanine + D-Glutamate <=> ADP + Orthophosphate + UDP-N-acetylmuramoyl-L-alanyl-D-glutamate (R02783, EC 6.3.2.9). Catalysed by UDP-N-acetylmuramoylalanine--D-glutamate ligase: murD (K7H21_23480).
- N-Acetyl-D-glutamate <=> N-Acetyl-L-glutamate (R13097, EC 5.1.1.25). Catalysed by L-Ala-D/L-Glu epimerase / N-acetyl-D-glutamate racemase: ycjG (K7H21_15960), K7H21_17790.
- L-Glutamate <=> D-Glutamate (R00260, EC 5.1.1.3). Catalysed by glutamate racemase: murI (K7H21_27155).
- L-Serine <=> D-Serine (R00589, EC 5.1.1.10). Catalysed by amino-acid racemase: K7H21_04900.
- D-Serine <=> Pyruvate. D-Serine <=> Pyruvate + Ammonia (R00221, EC 4.3.1.18). Catalysed by D-serine dehydratase: dsdA (K7H21_00140).
- L-Ornithine <=> D-Ornithine (R00672, EC 5.1.1.10). Catalysed by amino-acid racemase: K7H21_04900.
- D-Phenylalanine => Phenylpyruvate. D-Phenylalanine + H2O + Quinone <=> Phenylpyruvate + Ammonia + Hydroquinone (R01374, EC 1.4.5.1). Catalysed by D-amino-acid dehydrogenase: K7H21_11000.
- L-Cysteine <=> D-Cysteine (R00903, EC 5.1.1.10). Catalysed by amino-acid racemase: K7H21_04900.
- D-Cysteine => Pyruvate. D-Cysteine + H2O <=> Hydrogen sulfide + Ammonia + Pyruvate (R01874, EC 4.4.1.15). Catalysed by D-cysteine desulfhydrase: dcyD (K7H21_10350).
- LL-2,6-Diaminoheptanedioate <=> meso-2,6-Diaminoheptanedioate (R02735, EC 5.1.1.7). Catalysed by diaminopimelate epimerase: dapF (K7H21_26850).
- meso-2,6-Diaminoheptanedioate => L-Lysine. meso-2,6-Diaminoheptanedioate <=> L-Lysine + CO2 (R00451, EC 4.1.1.20). Catalysed by diaminopimelate decarboxylase: lysA (K7H21_04910).
- L-Lysine <=> D-Lysine (R00460, EC 5.1.1.10). Catalysed by amino-acid racemase: K7H21_04900.
